A KEGG organism pathway
Organism: Thalassolituus oleivorans MIL-1 (Prokaryotes > Bacteria > other Gammaproteobacteria > Thalassolituus)
Projected from a reference pathway through KEGG orthologs, so not all of it need apply to this organism.

## Reaction sequence 1
(1) GTP => 2,5-Diamino-6-(5-phospho-D-ribosylamino)pyrimidin-4(3H)-one. GTP + 4 H2O <=> Formate + 2,5-Diamino-6-(5-phospho-D-ribosylamino)pyrimidin-4(3H)-one + 2 Orthophosphate (R00425, EC 3.5.4.25). Catalysed by GTP cyclohydrolase II: TOL_3213; 3,4-dihydroxy 2-butanone 4-phosphate synthase / GTP cyclohydrolase II: TOL_3145.
(2) 2,5-Diamino-6-(5-phospho-D-ribosylamino)pyrimidin-4(3H)-one => 5-Amino-6-(5'-phosphoribosylamino)uracil. 2,5-Diamino-6-(5-phospho-D-ribosylamino)pyrimidin-4(3H)-one + H2O <=> 5-Amino-6-(5'-phosphoribosylamino)uracil + Ammonia (R03459, EC 3.5.4.26). Catalysed by diaminohydroxyphosphoribosylaminopyrimidine deaminase / 5-amino-6-(5-phosphoribosylamino)uracil reductase: TOL_3143.
(3) 5-Amino-6-(5'-phosphoribosylamino)uracil => 5-Amino-6-(5'-phospho-D-ribitylamino)uracil. 5-Amino-6-(5'-phospho-D-ribitylamino)uracil + NADP+ <=> 5-Amino-6-(5'-phosphoribosylamino)uracil + NADPH + H+ (R03458, EC 1.1.1.193). Catalysed by diaminohydroxyphosphoribosylaminopyrimidine deaminase / 5-amino-6-(5-phosphoribosylamino)uracil reductase: TOL_3143.
(4) 5-Amino-6-(5'-phospho-D-ribitylamino)uracil => 5-Amino-6-(1-D-ribitylamino)uracil. 5-Amino-6-(5'-phospho-D-ribitylamino)uracil + H2O <=> 5-Amino-6-(1-D-ribitylamino)uracil + Orthophosphate (R07280, EC 3.1.3.104). Catalysed by FMN hydrolase / 5-amino-6-(5-phospho-D-ribitylamino)uracil phosphatase: TOL_0258.
(5) New starting compound: D-Ribulose 5-phosphate => L-3,4-Dihydroxybutan-2-one 4-phosphate. D-Ribulose 5-phosphate <=> L-3,4-Dihydroxybutan-2-one 4-phosphate + Formate (R07281, EC 4.1.99.12). Catalysed by 3,4-dihydroxy 2-butanone 4-phosphate synthase / GTP cyclohydrolase II: TOL_3145.
(6) 5-Amino-6-(1-D-ribitylamino)uracil + L-3,4-Dihydroxybutan-2-one 4-phosphate => 6,7-Dimethyl-8-(D-ribityl)lumazine. 5-Amino-6-(1-D-ribitylamino)uracil + L-3,4-Dihydroxybutan-2-one 4-phosphate <=> 6,7-Dimethyl-8-(D-ribityl)lumazine + 2 H2O + Orthophosphate (R04457, EC 2.5.1.78). Catalysed by 6,7-dimethyl-8-ribityllumazine synthase: TOL_0740, TOL_3146.
(7) 6,7-Dimethyl-8-(D-ribityl)lumazine => Riboflavin. 2 6,7-Dimethyl-8-(D-ribityl)lumazine <=> Riboflavin + 5-Amino-6-(1-D-ribitylamino)uracil (R00066, EC 2.5.1.9). Catalysed by riboflavin synthase: TOL_1211, TOL_3144.
(8) Riboflavin => FMN. ATP + Riboflavin <=> ADP + FMN (R00549, EC 2.7.1.26). Catalysed by riboflavin kinase / FMN adenylyltransferase: TOL_2880.
(9) FMN => FAD. ATP + FMN <=> Diphosphate + FAD (R00161, EC 2.7.7.2). Catalysed by riboflavin kinase / FMN adenylyltransferase: TOL_2880.

## Further reactions
FMN => Riboflavin. FMN + H2O <=> Riboflavin + Orthophosphate (R00548, EC 3.1.3.102). Catalysed by FMN hydrolase / 5-amino-6-(5-phospho-D-ribitylamino)uracil phosphatase: TOL_0258.
Dimethylallyl phosphate + Reduced FMN => Prenylated FMNH2. Dimethylallyl phosphate + Reduced FMN <=> Prenylated FMNH2 + Orthophosphate (R11225, EC 2.5.1.129). Catalysed by flavin prenyltransferase: TOL_0669.
Dimethylallyl diphosphate => Dimethylallyl phosphate. Dimethylallyl diphosphate + H2O <=> Dimethylallyl phosphate + Orthophosphate (R12896, EC 3.6.1.-). Catalysed by ADP-ribose diphosphatase: TOL_0032, TOL_1118.

Name of this pathway: Riboflavin metabolism - Thalassolituus oleivorans MIL-1
KEGG pathway tol00740
Class: Metabolism > Metabolism of cofactors and vitamins

## Modules complete in this genome
Riboflavin biosynthesis, plants and bacteria, GTP => riboflavin/FMN/FAD (M00125)
